L-alanine degradation via dehydrogenase pathway in Streptosporangium sandarakinum

Class: Amino-acid degradation. Proteins placed by automatic annotation (unreviewed entries).

Sub-pathway: NH(3) and pyruvate from L-alanine
Step 1 of 1: alanine dehydrogenase (EC 1.4.1.1). Genes: HDA43_001111 (A0A852UPH1)
  L-alanine + NAD(+) + H2O = pyruvate + NH4(+) + NADH + H(+) [RHEA:18405]
